Inositol phosphate metabolism - Vibrio chagasii YSX05
KEGG pathway vcg00562
Organism: Vibrio chagasii YSX05
Derived from the reference map by orthology, which does not show that the pathway is active here.
Only part of this genome's gene assignments is listed here.
Class: Metabolism > Carbohydrate metabolism

[Reactions]
  1D-myo-Inositol 3-phosphate => myo-Inositol. 1D-myo-Inositol 3-phosphate + H2O <=> myo-Inositol + Orthophosphate (R01187, EC 3.1.3.25). Catalysed by myo-inositol-1(or 4)-monophosphatase: suhB (L0991_10510).
  Inositol 1-phosphate => myo-Inositol. Inositol 1-phosphate + H2O <=> myo-Inositol + Orthophosphate (R01185, EC 3.1.3.25). Catalysed by myo-inositol-1(or 4)-monophosphatase: suhB.
  Glycerone phosphate => D-Glyceraldehyde 3-phosphate. D-Glyceraldehyde 3-phosphate <=> Glycerone phosphate (R01015, EC 5.3.1.1). Catalysed by triosephosphate isomerase (TIM): tpiA (L0991_22985).
  myo-Inositol 4-phosphate => myo-Inositol. myo-Inositol 4-phosphate + H2O <=> myo-Inositol + Orthophosphate (R01186, EC 3.1.3.25). Catalysed by myo-inositol-1(or 4)-monophosphatase: suhB.
